Lyases: carbon-oxygen lyases (EC 4.2) in the metabolic network rhea_ENCCU of Encephalitozoon cuniculi (strain GB-M1) (Microsporidian parasite)

- DNA-(apurinic or apyrimidinic site) lyase: a 5'-end 5'-phospho-2'-deoxyribonucleoside-DNA + a 3'-end 2'-deoxyribonucleotide-(2,3-dehydro-2,3-deoxyribose 5'-phosphate)-DNA <=> 2'-deoxyribonucleotide-(2'-deoxyribose 5'-phosphate)-2'-deoxyribonucleotide-DNA [generic compartment 1]. Genes: ECU08_0880. EC 4.2.99.18
